Pathway: Graft-versus-host disease - Mandrillus leucophaeus (drill)
KEGG pathway mleu05332
Organism: Mandrillus leucophaeus (drill) (Eukaryotes > Animals > Mammals > Primates)
Genes are placed on KEGG's reference pathway by orthology. The organism may not use every step.
Class: Human Diseases > Immune disease

[Interactions and regulation (reference wiring, genes placed by orthology)]
  FASLG activates FAS.
  105533269 [MHC1] group (105533269 [MHC1], 105533649 [MHC1], 105533654 [MHC1], 105535298 [MHC1], 105536048 [MHC1], 105540194 [MHC1], 105541160 [MHC1], 105550871 [MHC1], 105550892 [MHC1], 105553110 [MHC1], 105554853 [MHC1]) activates 105533563 [TRBV] group (105533563 [TRBV], 105546604 [TRBV], 105546662 [TRBV], 105546668 [TRBV]).
  CD80/CD86 activates CD28.
  105531108 [MHC2] group (105531108 [MHC2], 105531110 [MHC2], 105531112 [MHC2], 105531113 [MHC2], 105531120 [MHC2], 105531121 [MHC2], 105536146 [MHC2], 105536147 [MHC2], 105536148 [MHC2], 105536618 [MHC2], 105537163 [MHC2], 105537709 [MHC2], 105537711 [MHC2], 105537712 [MHC2], 105540228 [MHC2], 105540229 [MHC2], 105540230 [MHC2], 105540670 [MHC2], 105553177 [MHC2]) activates 105533563 [TRBV] group.
  105533269 [MHC1] group has lost its interaction with KLRC1 group (KLRC1, KLRD1, 105551601 [KIR3DL], 105551607 [KIR3DL], 105551609 [KIR3DL], 105551610 [KIR3DL], 105551611 [KIR3DL], 105551614 [KIR3DL], 105551666 [KIR3DL], 105551671 [KIR3DL]).

[Genes]
  105532748: granzyme B isoform X1 [K01353; EC 3.4.21.79]
  TNF (105554159): tumor necrosis factor [K03156]
  IL1A (105530452): interleukin-1 alpha [K04383]
  FASLG (105554126): tumor necrosis factor ligand superfamily member 6 isoform X1 [K04389]
  FAS (105552455): tumor necrosis factor receptor superfamily member 6 isoform X1 [K04390]
  IL1B (105530451): interleukin-1 beta isoform X1 [K04519]
  IFNG (105537103): interferon gamma [K04687]
  IL6 (105534984): interleukin-6 isoform X1 [K05405]
  CD80 (105544626): T-lymphocyte activation antigen CD80 [K05412]
  CD86 (105533201): T-lymphocyte activation antigen CD86 isoform X1 [K05413]
  IL2 (105538406): interleukin-2 [K05429]
  CD28 (105548458): T-cell-specific surface glycoprotein CD28 isoform X1 [K06470]
  KLRD1 (105542007): natural killer cells antigen CD94 isoform X1 [K06516]
  KLRC1 (105542009): NKG2-A/NKG2-B type II integral membrane protein isoform X1 [K06541]
  105533269: class I histocompatibility antigen, Gogo-OKO alpha chain [K06751]
  105533649: LOW QUALITY PROTEIN: HLA class I histocompatibility antigen, A-30 alpha chain-like [K06751]
  105533654: LOW QUALITY PROTEIN: HLA class I histocompatibility antigen, A-30 alpha chain-like [K06751]
  105535298: mamu class I histocompatibility antigen, alpha chain F isoform X1 [K06751]
  105536048: HLA class I histocompatibility antigen, B-14 alpha chain isoform X1 [K06751]
  105540194: LOW QUALITY PROTEIN: HLA class I histocompatibility antigen, B-67 alpha chain-like [K06751]
  105541160: LOW QUALITY PROTEIN: HLA class I histocompatibility antigen, A-11 alpha chain-like [K06751]
  105550871: HLA class I histocompatibility antigen, B-14 alpha chain-like [K06751]
  105550892: LOW QUALITY PROTEIN: uncharacterized protein LOC105550892 [K06751]
  105553110: LOW QUALITY PROTEIN: patr class I histocompatibility antigen, alpha chain E [K06751]
  105554853: patr class I histocompatibility antigen, A-126 alpha chain-like isoform X1 [K06751]
  105531108: HLA class II histocompatibility antigen, DP alpha 1 chain [K06752]
  105531110: HLA class II histocompatibility antigen, DO alpha chain isoform X1 [K06752]
  105531112: HLA class II histocompatibility antigen, DM beta chain isoform X1 [K06752]
  105531113: HLA class II histocompatibility antigen, DM alpha chain isoform X1 [K06752]
  105531120: HLA class II histocompatibility antigen, DO beta chain [K06752]
  105531121: HLA class II histocompatibility antigen, DP alpha 1 chain-like [K06752]
  105536146: HLA class II histocompatibility antigen, DRB1-15 beta chain isoform X1 [K06752]
  105536147: HLA class II histocompatibility antigen, DRB1-4 beta chain-like [K06752]
  105536148: HLA class II histocompatibility antigen, DR beta 3 chain-like [K06752]
  105536618: mamu class II histocompatibility antigen, DR alpha chain isoform X1 [K06752]
  105537163: HLA class II histocompatibility antigen, DP beta 1 chain-like [K06752]
  105537709: HLA class II histocompatibility antigen, DQ alpha 2 chain [K06752]
  105537711: HLA class II histocompatibility antigen, DRB1-1 beta chain isoform X1 [K06752]
  105537712: HLA class II histocompatibility antigen, DQ beta 1 chain-like [K06752]
  105540228: HLA class II histocompatibility antigen, DP beta 1 chain isoform X1 [K06752]
  105540229: HLA class II histocompatibility antigen, DP alpha 1 chain-like [K06752]
  105540230: LOW QUALITY PROTEIN: RLA class II histocompatibility antigen, DP alpha-1 chain-like [K06752]
  105540670: HLA class II histocompatibility antigen, DQ beta 1 chain isoform X1 [K06752]
  105553177: HLA class II histocompatibility antigen, DQ alpha 1 chain isoform X1 [K06752]
  PRF1 (105547456): perforin-1 [K07818]
  105551601: putative killer cell immunoglobulin-like receptor-like protein KIR3DX1 [K07980]
  105551607: LOW QUALITY PROTEIN: killer cell immunoglobulin-like receptor 2DL3 [K07980]
  105551609: LOW QUALITY PROTEIN: killer cell immunoglobulin-like receptor 3DL3 [K07980]
  105551610: LOW QUALITY PROTEIN: killer cell immunoglobulin-like receptor 3DL2 [K07980]
  105551611: killer cell immunoglobulin-like receptor 3DL1 isoform X1 [K07980]
  105551614: LOW QUALITY PROTEIN: killer cell immunoglobulin-like receptor 3DL2 [K07980]
  105551666: putative killer cell immunoglobulin-like receptor-like protein KIR3DX1 [K07980]
  105551671: killer cell immunoglobulin-like receptor 2DL1 [K07980]
  105533563: uncharacterized protein LOC105533563 [K10785]
  105546604: uncharacterized protein LOC105546604 [K10785]
  105546662: uncharacterized protein LOC105546662 [K10785]
  105546668: uncharacterized protein LOC105546668 [K10785]
